A KEGG organism pathway
Organism: Streptomyces griseus (Prokaryotes > Bacteria > Actinomycetota > Streptomyces)
Derived from the reference map by orthology, which does not show that the pathway is active here.

[Reactions]
- Chorismate <=> Isochorismate (R01717, EC 5.4.4.2). Catalysed by isochorismate synthase: SGR_6733.
- (2S,3S)-2,3-Dihydro-2,3-dihydroxybenzoate => 2,3-Dihydroxybenzoate. (2S,3S)-2,3-Dihydro-2,3-dihydroxybenzoate + NAD+ <=> 2,3-Dihydroxybenzoate + NADH + H+ (R01505, EC 1.3.1.28). Catalysed by 2,3-dihydro-2,3-dihydroxybenzoate dehydrogenase: SGR_6734.
- 2,3-Dihydroxybenzoate => Enterochelin. 6 ATP + 3 2,3-Dihydroxybenzoate + 3 L-Serine <=> Enterochelin + 6 AMP + 6 Diphosphate (R07644, EC 6.3.2.14). Catalysed by enterobactin synthetase component D / holo-[acyl-carrier protein] synthase: SGR_665; 2,3-dihydroxybenzoate---[aryl-carrier protein] ligase: SGR_6732.

[Other genes on the map]
- SGR_6739: putative NRPS [K04780; EC 6.2.1.66]

The pathway described above: Biosynthesis of siderophore group nonribosomal peptides - Streptomyces griseus
KEGG pathway sgr01053
Class: Metabolism > Metabolism of terpenoids and polyketides
